A KEGG organism pathway
Organism: Streptomyces clavuligerus (Prokaryotes > Bacteria > Actinomycetota > Streptomyces)
The steps and any description are KEGG's general ones. This genome's genes are matched to them by orthology.

## Reaction sequence 1
1. Acetyl-CoA <=> Acetyl phosphate. Acetyl-CoA + Orthophosphate <=> CoA + Acetyl phosphate (R00230, EC 2.3.1.8). Catalysed by phosphate acetyltransferase: BB341_07190.
2. Acetyl phosphate <=> Acetate. ATP + Acetate <=> ADP + Acetyl phosphate (R00315, EC 2.7.2.1). Catalysed by acetate kinase: BB341_07195.

## Further reactions
- L-Cysteate => Taurine. L-Cysteate <=> Taurine + CO2 (R01682, EC 4.1.1.15). Catalysed by glutamate decarboxylase: BB341_16310.
- 2-Oxoglutarate + Taurine => L-Glutamate + Sulfoacetaldehyde. Taurine + 2-Oxoglutarate <=> Sulfoacetaldehyde + L-Glutamate (R01684, EC 2.6.1.55). Catalysed by taurine---2-oxoglutarate transaminase: BB341_15370.
- L-Glutamate => 2-Oxoglutarate. L-Glutamate + NAD+ + H2O <=> 2-Oxoglutarate + Ammonia + NADH + H+ (R00243, EC 1.4.1.2). Catalysed by glutamate dehydrogenase: BB341_17880.
- Taurine => 5-L-Glutamyl-taurine. (5-L-Glutamyl)-peptide + Taurine <=> Peptide + 5-L-Glutamyl-taurine (R01687, EC 2.3.2.2). Catalysed by gamma-glutamyltranspeptidase / glutathione hydrolase: BB341_03805.
- L-Alanine <=> Pyruvate. L-Alanine + NAD+ + H2O <=> Pyruvate + Ammonia + NADH + H+ (R00396, EC 1.4.1.1). Catalysed by alanine dehydrogenase: BB341_23075.
- 3-Sulfino-L-alanine => Hypotaurine. 3-Sulfino-L-alanine <=> Hypotaurine + CO2 (R02466, EC 4.1.1.15). Catalysed by glutamate decarboxylase: BB341_16310.

The pathway described above: Taurine and hypotaurine metabolism - Streptomyces clavuligerus
KEGG pathway sclf00430
Class: Metabolism > Metabolism of other amino acids

## Modules complete in this genome
- Phosphate acetyltransferase-acetate kinase pathway, acetyl-CoA => acetate (M00579)
